Pyridoxal 5'-phosphate salvage in Agrocybe pediades

Class: Cofactor metabolism. Proteins placed by automatic annotation (unreviewed entries).

Other members. Genes: D9613_006033 (A0A8H4QTR1)
